# Fatty acid biosynthesis - Artibeus jamaicensis (Jamaican fruit-eating bat)
KEGG pathway ajm00061
Organism: Artibeus jamaicensis (Jamaican fruit-eating bat) (Eukaryotes > Animals > Mammals > Chiroptera)
Projected from a reference pathway through KEGG orthologs, so not all of it need apply to this organism.
Class: Metabolism > Lipid metabolism

## Fatty acid biosynthesis, elongation (module M00083, complete in this genome)
1. Acetyl-[acyl-carrier protein] + Malonyl-[acyl-carrier protein] => Acetoacetyl-[acp]. Acetyl-[acyl-carrier protein] + Malonyl-[acyl-carrier protein] <=> Acetoacetyl-[acp] + CO2 + Acyl-carrier protein (R04355, EC 2.3.1.179, 2.3.1.85). Catalysed by fatty acid synthase, animal type: FASN (119058629); 3-oxoacyl-[acyl-carrier-protein] synthase II: OXSM (119060150).
2. Acetoacetyl-[acp] <=> (3R)-3-Hydroxybutanoyl-[acyl-carrier protein]. (3R)-3-Hydroxybutanoyl-[acyl-carrier protein] + NADP+ <=> Acetoacetyl-[acp] + NADPH + H+ (R04533, EC 2.3.1.85, 1.1.1.-). Catalysed by fatty acid synthase, animal type: FASN; carbonyl reductase 4 / 3-oxoacyl-[acyl-carrier protein] reductase beta subunit: CBR4 (119045612).
3. (3R)-3-Hydroxybutanoyl-[acyl-carrier protein] <=> But-2-enoyl-[acyl-carrier protein]. (3R)-3-Hydroxybutanoyl-[acyl-carrier protein] <=> But-2-enoyl-[acyl-carrier protein] + H2O (R04428, EC 2.3.1.85, 4.2.1.-). Catalysed by fatty acid synthase, animal type: FASN; 3-hydroxyacyl-thioester dehydratase, animal type: HTD2 (119043376).
4. But-2-enoyl-[acyl-carrier protein] <=> Butyryl-[acp]. Butyryl-[acp] + NADP+ <=> But-2-enoyl-[acyl-carrier protein] + NADPH + H+ (R04430, EC 2.3.1.85, 1.3.1.-). Catalysed by fatty acid synthase, animal type: FASN; mitochondrial enoyl-[acyl-carrier protein] reductase / trans-2-enoyl-CoA reductase: MECR (119052221).
5. Butyryl-[acp] + Malonyl-[acyl-carrier protein] => 3-Oxohexanoyl-[acp]. Butyryl-[acp] + Malonyl-[acyl-carrier protein] <=> 3-Oxohexanoyl-[acp] + CO2 + Acyl-carrier protein (R04952, EC 2.3.1.179, 2.3.1.85). Catalysed by fatty acid synthase, animal type: FASN; 3-oxoacyl-[acyl-carrier-protein] synthase II: OXSM.
6. 3-Oxohexanoyl-[acp] <=> (3R)-3-Hydroxyhexanoyl-[acyl-carrier protein]. (3R)-3-Hydroxyhexanoyl-[acyl-carrier protein] + NADP+ <=> 3-Oxohexanoyl-[acp] + NADPH + H+ (R04953, EC 2.3.1.85, 1.1.1.-). Catalysed by fatty acid synthase, animal type: FASN; carbonyl reductase 4 / 3-oxoacyl-[acyl-carrier protein] reductase beta subunit: CBR4.
7. (3R)-3-Hydroxyhexanoyl-[acyl-carrier protein] <=> trans-Hex-2-enoyl-[acp]. (3R)-3-Hydroxyhexanoyl-[acyl-carrier protein] <=> trans-Hex-2-enoyl-[acp] + H2O (R04954, EC 2.3.1.85, 4.2.1.-). Catalysed by fatty acid synthase, animal type: FASN; 3-hydroxyacyl-thioester dehydratase, animal type: HTD2.
8. trans-Hex-2-enoyl-[acp] <=> Hexanoyl-[acp]. Hexanoyl-[acp] + NADP+ <=> trans-Hex-2-enoyl-[acp] + NADPH + H+ (R04956, EC 2.3.1.85, 1.3.1.-). Catalysed by fatty acid synthase, animal type: FASN; mitochondrial enoyl-[acyl-carrier protein] reductase / trans-2-enoyl-CoA reductase: MECR.
9. Hexanoyl-[acp] + Malonyl-[acyl-carrier protein] => 3-Oxooctanoyl-[acp]. Hexanoyl-[acp] + Malonyl-[acyl-carrier protein] <=> 3-Oxooctanoyl-[acp] + CO2 + Acyl-carrier protein (R04957, EC 2.3.1.179, 2.3.1.85). Catalysed by fatty acid synthase, animal type: FASN; 3-oxoacyl-[acyl-carrier-protein] synthase II: OXSM.
10. 3-Oxooctanoyl-[acp] <=> (3R)-3-Hydroxyoctanoyl-[acyl-carrier protein]. (3R)-3-Hydroxyoctanoyl-[acyl-carrier protein] + NADP+ <=> 3-Oxooctanoyl-[acp] + NADPH + H+ (R04536, EC 2.3.1.85, 1.1.1.-). Catalysed by fatty acid synthase, animal type: FASN; carbonyl reductase 4 / 3-oxoacyl-[acyl-carrier protein] reductase beta subunit: CBR4.
11. (3R)-3-Hydroxyoctanoyl-[acyl-carrier protein] <=> trans-Oct-2-enoyl-[acp]. (3R)-3-Hydroxyoctanoyl-[acyl-carrier protein] <=> trans-Oct-2-enoyl-[acp] + H2O (R04537, EC 2.3.1.85, 4.2.1.-). Catalysed by fatty acid synthase, animal type: FASN; 3-hydroxyacyl-thioester dehydratase, animal type: HTD2.
12. trans-Oct-2-enoyl-[acp] <=> Octanoyl-[acp]. Octanoyl-[acp] + NADP+ <=> trans-Oct-2-enoyl-[acp] + NADPH + H+ (R04959, EC 2.3.1.85, 1.3.1.-). Catalysed by fatty acid synthase, animal type: FASN; mitochondrial enoyl-[acyl-carrier protein] reductase / trans-2-enoyl-CoA reductase: MECR.
13. Octanoyl-[acp] + Malonyl-[acyl-carrier protein] => 3-Oxodecanoyl-[acp]. Octanoyl-[acp] + Malonyl-[acyl-carrier protein] <=> 3-Oxodecanoyl-[acp] + CO2 + Acyl-carrier protein (R04960, EC 2.3.1.179, 2.3.1.85). Catalysed by fatty acid synthase, animal type: FASN; 3-oxoacyl-[acyl-carrier-protein] synthase II: OXSM.
14. 3-Oxodecanoyl-[acp] <=> (3R)-3-Hydroxydecanoyl-[acyl-carrier protein]. (3R)-3-Hydroxydecanoyl-[acyl-carrier protein] + NADP+ <=> 3-Oxodecanoyl-[acp] + NADPH (R04534, EC 2.3.1.85, 1.1.1.-). Catalysed by fatty acid synthase, animal type: FASN; carbonyl reductase 4 / 3-oxoacyl-[acyl-carrier protein] reductase beta subunit: CBR4.
15. (3R)-3-Hydroxydecanoyl-[acyl-carrier protein] <=> trans-Dec-2-enoyl-[acp]. (3R)-3-Hydroxydecanoyl-[acyl-carrier protein] <=> trans-Dec-2-enoyl-[acp] + H2O (R04535, EC 2.3.1.85, 4.2.1.-). Catalysed by fatty acid synthase, animal type: FASN; 3-hydroxyacyl-thioester dehydratase, animal type: HTD2.
16. trans-Dec-2-enoyl-[acp] <=> Decanoyl-[acp]. Decanoyl-[acp] + NADP+ <=> trans-Dec-2-enoyl-[acp] + NADPH + H+ (R04962, EC 2.3.1.85, 1.3.1.-). Catalysed by fatty acid synthase, animal type: FASN; mitochondrial enoyl-[acyl-carrier protein] reductase / trans-2-enoyl-CoA reductase: MECR.
17. Decanoyl-[acp] + Malonyl-[acyl-carrier protein] => 3-Oxododecanoyl-[acp]. Decanoyl-[acp] + Malonyl-[acyl-carrier protein] <=> 3-Oxododecanoyl-[acp] + CO2 + Acyl-carrier protein (R04963, EC 2.3.1.179, 2.3.1.85). Catalysed by fatty acid synthase, animal type: FASN; 3-oxoacyl-[acyl-carrier-protein] synthase II: OXSM.
18. 3-Oxododecanoyl-[acp] <=> (3R)-3-Hydroxydodecanoyl-[acyl-carrier protein]. (3R)-3-Hydroxydodecanoyl-[acyl-carrier protein] + NADP+ <=> 3-Oxododecanoyl-[acp] + NADPH + H+ (R04964, EC 2.3.1.85, 1.1.1.-). Catalysed by fatty acid synthase, animal type: FASN; carbonyl reductase 4 / 3-oxoacyl-[acyl-carrier protein] reductase beta subunit: CBR4.
19. (3R)-3-Hydroxydodecanoyl-[acyl-carrier protein] <=> trans-Dodec-2-enoyl-[acp]. (3R)-3-Hydroxydodecanoyl-[acyl-carrier protein] <=> trans-Dodec-2-enoyl-[acp] + H2O (R04965, EC 2.3.1.85, 4.2.1.-). Catalysed by fatty acid synthase, animal type: FASN; 3-hydroxyacyl-thioester dehydratase, animal type: HTD2.
20. trans-Dodec-2-enoyl-[acp] <=> Dodecanoyl-[acyl-carrier protein]. Dodecanoyl-[acyl-carrier protein] + NADP+ <=> trans-Dodec-2-enoyl-[acp] + NADPH + H+ (R04725, EC 2.3.1.85, 1.3.1.-). Catalysed by fatty acid synthase, animal type: FASN; mitochondrial enoyl-[acyl-carrier protein] reductase / trans-2-enoyl-CoA reductase: MECR.
21. Dodecanoyl-[acyl-carrier protein] + Malonyl-[acyl-carrier protein] => 3-Oxotetradecanoyl-[acp]. Dodecanoyl-[acyl-carrier protein] + Malonyl-[acyl-carrier protein] <=> 3-Oxotetradecanoyl-[acp] + CO2 + Acyl-carrier protein (R04726, EC 2.3.1.179, 2.3.1.85). Catalysed by fatty acid synthase, animal type: FASN; 3-oxoacyl-[acyl-carrier-protein] synthase II: OXSM.
22. 3-Oxotetradecanoyl-[acp] <=> (3R)-3-Hydroxytetradecanoyl-[acyl-carrier protein]. (3R)-3-Hydroxytetradecanoyl-[acyl-carrier protein] + NADP+ <=> 3-Oxotetradecanoyl-[acp] + NADPH + H+ (R04566, EC 2.3.1.85, 1.1.1.-). Catalysed by fatty acid synthase, animal type: FASN; carbonyl reductase 4 / 3-oxoacyl-[acyl-carrier protein] reductase beta subunit: CBR4.
23. (3R)-3-Hydroxytetradecanoyl-[acyl-carrier protein] <=> trans-Tetradec-2-enoyl-[acp]. (3R)-3-Hydroxytetradecanoyl-[acyl-carrier protein] <=> trans-Tetradec-2-enoyl-[acp] + H2O (R04568, EC 2.3.1.85, 4.2.1.-). Catalysed by fatty acid synthase, animal type: FASN; 3-hydroxyacyl-thioester dehydratase, animal type: HTD2.
24. trans-Tetradec-2-enoyl-[acp] <=> Tetradecanoyl-[acp]. Tetradecanoyl-[acp] + NADP+ <=> trans-Tetradec-2-enoyl-[acp] + NADPH + H+ (R04967, EC 2.3.1.85, 1.3.1.-). Catalysed by fatty acid synthase, animal type: FASN; mitochondrial enoyl-[acyl-carrier protein] reductase / trans-2-enoyl-CoA reductase: MECR.
25. Tetradecanoyl-[acp] + Malonyl-[acyl-carrier protein] => 3-Oxohexadecanoyl-[acp]. Tetradecanoyl-[acp] + Malonyl-[acyl-carrier protein] <=> 3-Oxohexadecanoyl-[acp] + CO2 + Acyl-carrier protein (R04968, EC 2.3.1.179, 2.3.1.85). Catalysed by fatty acid synthase, animal type: FASN; 3-oxoacyl-[acyl-carrier-protein] synthase II: OXSM.
26. 3-Oxohexadecanoyl-[acp] <=> (3R)-3-Hydroxypalmitoyl-[acyl-carrier protein]. (3R)-3-Hydroxypalmitoyl-[acyl-carrier protein] + NADP+ <=> 3-Oxohexadecanoyl-[acp] + NADPH + H+ (R04543, EC 2.3.1.85, 1.1.1.-). Catalysed by fatty acid synthase, animal type: FASN; carbonyl reductase 4 / 3-oxoacyl-[acyl-carrier protein] reductase beta subunit: CBR4.
27. (3R)-3-Hydroxypalmitoyl-[acyl-carrier protein] <=> trans-Hexadec-2-enoyl-[acp]. (3R)-3-Hydroxypalmitoyl-[acyl-carrier protein] <=> trans-Hexadec-2-enoyl-[acp] + H2O (R04544, EC 2.3.1.85, 4.2.1.-). Catalysed by fatty acid synthase, animal type: FASN; 3-hydroxyacyl-thioester dehydratase, animal type: HTD2.
28. trans-Hexadec-2-enoyl-[acp] <=> Hexadecanoyl-[acp]. Hexadecanoyl-[acp] + NADP+ <=> trans-Hexadec-2-enoyl-[acp] + NADPH + H+ (R04970, EC 2.3.1.85, 1.3.1.-). Catalysed by fatty acid synthase, animal type: FASN; mitochondrial enoyl-[acyl-carrier protein] reductase / trans-2-enoyl-CoA reductase: MECR.

## Fatty acid biosynthesis, initiation (module M00082, complete in this genome)
1. Acetyl-CoA <=> Malonyl-CoA. ATP + Acetyl-CoA + HCO3- <=> ADP + Orthophosphate + Malonyl-CoA (R00742, EC 6.4.1.2). Catalysed by acetyl-CoA carboxylase / biotin carboxylase 2: ACACB (119057414); acetyl-CoA carboxylase / biotin carboxylase 1: ACACA (119062708).
2. Malonyl-CoA => Malonyl-[acyl-carrier protein]. Malonyl-CoA + Acyl-carrier protein <=> CoA + Malonyl-[acyl-carrier protein] (R01626, EC 2.3.1.39, 2.3.1.85). Catalysed by [acyl-carrier-protein] S-malonyltransferase: MCAT (119060503); fatty acid synthase, animal type: FASN.
3. From the substrate of step 1: Acetyl-CoA => Acetyl-[acyl-carrier protein]. Acetyl-CoA + Acyl-carrier protein <=> CoA + Acetyl-[acyl-carrier protein] (R01624, EC 2.3.1.85). Catalysed by fatty acid synthase, animal type: FASN.
4. Acetyl-[acyl-carrier protein] + Malonyl-[acyl-carrier protein] => Acetoacetyl-[acp]. Reaction R04355 (FASN, OXSM), as in step 1 of module M00083.

## Further reactions
  Hexadecanoic acid => Palmitoyl-CoA. ATP + Hexadecanoic acid + CoA <=> AMP + Palmitoyl-CoA + Diphosphate (R01280, EC 6.2.1.3). Catalysed by long-chain-fatty-acid---CoA ligase: ACSL1 (119036826), ACSL6 (119037663), ACSL5 (119040088), ACSL4 (119047121), ACSL3 (119050964); long-chain-fatty-acid---CoA ligase: ACSBG1 (119057234), ACSBG2 (119063705).
  Acyl-[acyl-carrier protein] + Malonyl-[acyl-carrier protein] => 3-Oxoacyl-[acyl-carrier protein]. Acyl-[acyl-carrier protein] + Malonyl-[acyl-carrier protein] <=> 3-Oxoacyl-[acyl-carrier protein] + CO2 + Acyl-carrier protein (R02768, EC 2.3.1.179). Catalysed by 3-oxoacyl-[acyl-carrier-protein] synthase II: OXSM.
  3-Oxoacyl-[acyl-carrier protein] <=> (3R)-3-Hydroxyacyl-[acyl-carrier protein]. (3R)-3-Hydroxyacyl-[acyl-carrier protein] + NADP+ <=> 3-Oxoacyl-[acyl-carrier protein] + NADPH + H+ (R02767, EC 1.1.1.-). Catalysed by carbonyl reductase 4 / 3-oxoacyl-[acyl-carrier protein] reductase beta subunit: CBR4.
  (3R)-3-Hydroxyacyl-[acyl-carrier protein] <=> trans-2,3-Dehydroacyl-[acyl-carrier protein]. (3R)-3-Hydroxyacyl-[acyl-carrier protein] <=> trans-2,3-Dehydroacyl-[acyl-carrier protein] + H2O (R10208, EC 4.2.1.-). Catalysed by 3-hydroxyacyl-thioester dehydratase, animal type: HTD2.
  trans-2,3-Dehydroacyl-[acyl-carrier protein] <=> Acyl-[acyl-carrier protein]. Acyl-[acyl-carrier protein] + NADP+ <=> trans-2,3-Dehydroacyl-[acyl-carrier protein] + NADPH + H+ (R01404, EC 1.3.1.-). Catalysed by fatty acid synthase, animal type: FASN; mitochondrial enoyl-[acyl-carrier protein] reductase / trans-2-enoyl-CoA reductase: MECR.
  Hexadecanoyl-[acp] + Malonyl-[acyl-carrier protein] => 3-Oxostearoyl-[acp]. Hexadecanoyl-[acp] + Malonyl-[acyl-carrier protein] <=> 3-Oxostearoyl-[acp] + Acyl-carrier protein + CO2 (R07762, EC 2.3.1.179). Catalysed by 3-oxoacyl-[acyl-carrier-protein] synthase II: OXSM.
  Tetradecanoyl-[acp] => Tetradecanoic acid. Tetradecanoyl-[acp] + H2O <=> Acyl-carrier protein + Tetradecanoic acid (R08159, EC 3.1.2.14). Catalysed by fatty acid synthase, animal type: FASN.
  Hexadecanoyl-[acp] => Hexadecanoic acid. Hexadecanoyl-[acp] + H2O <=> Acyl-carrier protein + Hexadecanoic acid (R01706, EC 2.3.1.85). Catalysed by fatty acid synthase, animal type: FASN.
  Malonyl-CoA + Acetyl-CoA => Long-chain fatty acid. Acetyl-CoA + n Malonyl-CoA + 2n NADPH + 2n H+ <=> Long-chain fatty acid + n CO2 + 2n NADP+ + (n+1) CoA + n H2O (R05188, EC 2.3.1.85). Catalysed by fatty acid synthase, animal type: FASN.
  Long-chain fatty acid => Long-chain acyl-CoA. ATP + Long-chain fatty acid + CoA <=> AMP + Diphosphate + Long-chain acyl-CoA (R00390, EC 6.2.1.3). Catalysed by long-chain-fatty-acid---CoA ligase: ACSL1, ACSL6, ACSL5, ACSL4, ACSL3; long-chain-fatty-acid---CoA ligase: ACSBG1, ACSBG2.
  Malonate => Malonyl-CoA. ATP + Malonate + CoA <=> AMP + Diphosphate + Malonyl-CoA (R12300, EC 6.2.1.76, 6.2.1.-). Catalysed by malonyl-CoA/methylmalonyl-CoA synthetase: ACSF3 (119047029).

## Other genes on the map
  HSD17B8 (119041212): 17beta-estradiol 17-dehydrogenase / 3alpha(17beta)-hydroxysteroid dehydrogenase (NAD+) / 3-oxoacyl-[acyl-carrier protein] reductase alpha subunit [K13370; EC 1.1.1.62, 1.1.1.239]

## Modules complete in this genome
  beta-Oxidation, acyl-CoA synthesis (M00086)
  Fatty acid biosynthesis, initiation (M00082)
  Fatty acid biosynthesis, elongation (M00083)
  Fatty acid biosynthesis in mitochondria, animals (M00873)
